Chorismate biosynthesis in Kaistella treverensis

Class: Metabolic intermediate biosynthesis. Proteins placed by automatic annotation (unreviewed entries).

Sub-pathway: chorismate from D-erythrose 4-phosphate and phosphoenolpyruvate
Step 3 of 7: 3-dehydroquinate dehydratase (EC 4.2.1.10). Genes: aroQ (SAMN05421638_2014, A0A1I3NCK0)
  3-dehydroquinate = 3-dehydroshikimate + H2O [RHEA:21096]
Step 5 of 7: shikimate kinase (EC 2.7.1.71). Genes: aroK (SAMN05421638_0997, A0A1I3KSQ7)
  shikimate + ATP = 3-phosphoshikimate + ADP + H(+) [RHEA:13121]
Step 6 of 7: 3-phosphoshikimate 1-carboxyvinyltransferase (EC 2.5.1.19). Genes: SAMN05421638_1739 (A0A1I3MQV2)
  3-phosphoshikimate + phosphoenolpyruvate = 5-O-(1-carboxyvinyl)-3-phosphoshikimate + phosphate [RHEA:21256]
Step 7 of 7: chorismate synthase (EC 4.2.3.5). Genes: aroC (SAMN05421638_2078, A0A1I3NGX6)
  5-O-(1-carboxyvinyl)-3-phosphoshikimate = chorismate + phosphate [RHEA:21020]
